Pathway: Peroxisome - Shewanella psychromarinicola
KEGG pathway spsr04146
Organism: Shewanella psychromarinicola (Prokaryotes > Bacteria > other Gammaproteobacteria > Shewanella)
The steps and any description are KEGG's general ones. This genome's genes are matched to them by orthology.
Class: Cellular Processes > Transport and catabolism

Genes:
* EGC80_02610: AMP-dependent synthetase [K01897; EC 6.2.1.3]
* EGC80_04560: long-chain fatty acid--CoA ligase [K01897; EC 6.2.1.3]
* EGC80_09385: long-chain fatty acid--CoA ligase [K01897; EC 6.2.1.3]
* EGC80_15775: long-chain-fatty-acid--CoA ligase [K01897; EC 6.2.1.3]
* EGC80_16590: long-chain-fatty-acid--CoA ligase [K01897; EC 6.2.1.3]
* fadD (EGC80_18100): long-chain-fatty-acid--CoA ligase FadD [K01897; EC 6.2.1.3]
* EGC80_02225: alanine--glyoxylate aminotransferase family protein [K00830; EC 2.6.1.44, 2.6.1.45, 2.6.1.51]
* EGC80_14695: NADP-dependent isocitrate dehydrogenase [K00031; EC 1.1.1.42]
* EGC80_12025: hydroxymethylglutaryl-CoA lyase [K01640; EC 4.1.3.4]
* sodB (EGC80_18030): superoxide dismutase [Fe] [K04564; EC 1.15.1.1]
